Pathway: Glycerophospholipid metabolism - Euzebyella marina
KEGG pathway emar00564
Organism: Euzebyella marina (Prokaryotes > Bacteria > Bacteroidota > Euzebyella)
Projected from a reference pathway through KEGG orthologs, so not all of it need apply to this organism.
Class: Metabolism > Lipid metabolism

[Phosphatidylethanolamine (PE) biosynthesis, PA => PS => PE (module M00093, complete in this genome)]
(1) Phosphatidate => CDP-diacylglycerol. CTP + Phosphatidate <=> Diphosphate + CDP-diacylglycerol (R01799, EC 2.7.7.41). Catalysed by phosphatidate cytidylyltransferase: D1013_06225.
(2) CDP-diacylglycerol => Phosphatidylserine. CDP-diacylglycerol + L-Serine <=> CMP + Phosphatidylserine (R01800, EC 2.7.8.8). Catalysed by CDP-diacylglycerol---serine O-phosphatidyltransferase: D1013_15405.
(3) Phosphatidylserine => Phosphatidylethanolamine. Phosphatidylserine <=> Phosphatidylethanolamine + CO2 (R02055, EC 4.1.1.65). Catalysed by phosphatidylserine decarboxylase: D1013_06220.

[Further reactions]
- 1,2-Diacyl-sn-glycerol => Phosphatidate. ATP + 1,2-Diacyl-sn-glycerol <=> ADP + Phosphatidate (R02240, EC 2.7.1.107). Catalysed by diacylglycerol kinase (ATP): D1013_12950; diacylglycerol kinase (ATP): D1013_09380.
- Phosphatidylcholine => 1-Acyl-sn-glycero-3-phosphocholine. Phosphatidylcholine + H2O <=> 1-Acyl-sn-glycero-3-phosphocholine + Fatty acid (R01315, EC 3.1.1.4). Catalysed by phospholipase A1/A2: D1013_16645.
- Phosphatidylcholine => 2-Acyl-sn-glycero-3-phosphocholine. Phosphatidylcholine + H2O <=> 2-Acyl-sn-glycero-3-phosphocholine + Fatty acid (R01316, EC 3.1.1.32). Catalysed by phospholipase A1/A2: D1013_16645.
- sn-Glycero-3-phosphocholine => sn-Glycerol 3-phosphate + Choline. sn-Glycero-3-phosphocholine + H2O <=> Choline + sn-Glycerol 3-phosphate (R01030, EC 3.1.4.46). Catalysed by glycerophosphoryl diester phosphodiesterase: D1013_18320, D1013_15045, D1013_15220.
- sn-Glycerol 3-phosphate <=> Glycerone phosphate. sn-Glycerol 3-phosphate + NAD+ <=> Glycerone phosphate + NADH + H+ (R00842, EC 1.1.1.94). Catalysed by glycerol-3-phosphate dehydrogenase (NAD(P)+): D1013_20175, D1013_00040.
- 1-Acyl-sn-glycerol 3-phosphate => Phosphatidate. Phosphatidate + CoA <=> 1-Acyl-sn-glycerol 3-phosphate + Acyl-CoA (R02241, EC 2.3.1.51). Catalysed by 1-acyl-sn-glycerol-3-phosphate acyltransferase: D1013_01425, D1013_01850, D1013_15955.
- sn-Glycerol 3-phosphate <=> Glycerone phosphate. sn-Glycerol 3-phosphate + NADP+ <=> Glycerone phosphate + NADPH + H+ (R00844, EC 1.1.1.94). Catalysed by glycerol-3-phosphate dehydrogenase (NAD(P)+): D1013_20175, D1013_00040.
- sn-Glycerol 3-phosphate <=> Glycerone phosphate. sn-Glycerol 3-phosphate + FAD <=> Glycerone phosphate + FADH2 (R00848, EC 1.1.5.3). Catalysed by glycerol-3-phosphate dehydrogenase: D1013_20180, D1013_00045.
- Phosphatidylserine => 2-Acyl-sn-glycero-3-phosphoserine. Phosphatidylserine + H2O <=> 2-Acyl-sn-glycero-3-phosphoserine + Fatty acid (R04034, EC 3.1.1.32). Catalysed by phospholipase A1/A2: D1013_16645.
- Phosphatidylethanolamine => 1-Acyl-sn-glycero-3-phosphoethanolamine. Phosphatidylethanolamine + H2O <=> 1-Acyl-sn-glycero-3-phosphoethanolamine + Fatty acid (R02053, EC 3.1.1.4). Catalysed by phospholipase A1/A2: D1013_16645.
- sn-Glycero-3-phosphoethanolamine => Ethanolamine + sn-Glycerol 3-phosphate. sn-Glycero-3-phosphoethanolamine + H2O <=> Ethanolamine + sn-Glycerol 3-phosphate (R01470, EC 3.1.4.46). Catalysed by glycerophosphoryl diester phosphodiesterase: D1013_18320, D1013_15045, D1013_15220.
- Phosphatidylethanolamine => 2-Acyl-sn-glycero-3-phosphoethanolamine. Phosphatidylethanolamine + H2O <=> 2-Acyl-sn-glycero-3-phosphoethanolamine + Fatty acid (R02054, EC 3.1.1.32). Catalysed by phospholipase A1/A2: D1013_16645.
- Phosphatidylglycerol => Cardiolipin. 2 Phosphatidylglycerol <=> Cardiolipin + Glycerol (R07390, EC 2.7.8.-). Catalysed by cardiolipin synthase A/B: cls (D1013_10655), D1013_07490.

[Modules complete in this genome]
- Phosphatidylethanolamine (PE) biosynthesis, PA => PS => PE (M00093)
